Glycine, serine, alanine, and threonine metabolism in Pusillimonas noertemannii BS8
Subsystem of EMBL GEMs Pusillimonas noertemannii BS8, a genome-scale metabolic model of Pusillimonas noertemannii BS8. It holds 3 reactions and 2 genes.
The model file names no subsystems; reactions are grouped by the subsystem or pathway that their identifiers have in BiGG, VMH, KEGG or MetaCyc, so a group may be only a fragment of its pathway.

1. HSDx, EC 1.1.1.3
   L-Homoserine + NAD+ <=> L-Aspartate 4-semialdehyde + H+ + NADH  (cytosol)
   Genes: WP_017524279.1

2. L-allo-Threonine Aldolase (THRA2i), EC 4.1.2.5
   L-Allo-threonine => Acetaldehyde + Glycine  (cytosol)
   Genes: WP_017525752.1

3. Threonine aldolase (THRAi), EC 4.1.2.5
   L-Threonine => Acetaldehyde + Glycine  (cytosol)
   Genes: WP_017525752.1

Genes: WP_017524279.1, WP_017525752.1